L-leucine biosynthesis in Pseudothermotoga thermarum DSM 5069

Class: Amino-acid biosynthesis. Proteins placed by automatic annotation (unreviewed entries).

Sub-pathway: L-leucine from 3-methyl-2-oxobutanoate
Step 1 of 4: 2-isopropylmalate synthase (EC 2.3.3.13). Genes: leuA (Theth_0500, F7YWZ9)
  3-methyl-2-oxobutanoate + acetyl-CoA + H2O = (2S)-2-isopropylmalate + CoA + H(+) [RHEA:21524]
Step 2 of 4: 3-isopropylmalate dehydratase (EC 4.2.1.33). Genes: leuD (Theth_0498, F7YWZ7), leuC (Theth_0499, F7YWZ8)
  (2R,3S)-3-isopropylmalate = (2S)-2-isopropylmalate [RHEA:32287]
Step 3 of 4: 3-isopropylmalate dehydrogenase (EC 1.1.1.85). Genes: leuB (Theth_0497, F7YWZ6)
  (2R,3S)-3-isopropylmalate + NAD(+) = 4-methyl-2-oxopentanoate + CO2 + NADH [RHEA:32271]
